Gut microbiome atlas model msp_2054: Amino sugar and nucleotide sugar metabolism
Organism: unclassified Ruminococcaceae (metagenomic species pangenome msp_2054)
10 reactions.
The model file names no subsystems; reactions are grouped by the subsystem or pathway that their identifiers have in BiGG, VMH, KEGG or MetaCyc, so a group may be only a fragment of its pathway.

1. Hexosaminidase (rxn00016), EC 3.2.1.52
   H2O + Chitobiose → 2 N-Acetyl-D-glucosamine  (cytosol)

2. D-Glucosamine 1-phosphate 1,6-phosphomutase (rxn01485), EC 5.4.2.10, 5.4.2.2
   D-Glucosamine1-phosphate ⇌ D-Glucosamine phosphate  (cytosol)

3. Acetyl-CoA:D-glucosamine-1-phosphate N-acetyltransferase (rxn03638), EC 2.3.1.157, 2.3.1.4
   Acetyl-CoA + D-Glucosamine1-phosphate → CoA + H+ + N-Acetyl-D-glucosamine1-phosphate  (cytosol)

4. UTP:N-acetyl-alpha-D-glucosamine-1-phosphate uridylyltransferase (rxn00293), EC 2.7.7.23
   UTP + N-Acetyl-D-glucosamine1-phosphate ⇌ PPi + UDP-N-acetylglucosamine  (cytosol)

5. UDP-N-acetyl-D-glucosamine 2-epimerase (rxn00297), EC 5.1.3.14
   UDP-N-acetylglucosamine ⇌ UDP-N-acetyl-D-mannosamine  (cytosol)

6. rxn01953, EC 3.1.4.-, 5.1.3.14
   H2O + UDP-N-acetyl-D-mannosamine → UDP + N-Acetyl-D-mannosamine  (cytosol)

7. Phosphoenolpyruvate:UDP-N-acetyl-D-glucosamine (rxn00461), EC 2.5.1.7
   UDP-N-acetylglucosamine + Phosphoenolpyruvate ⇌ Phosphate + H+ + UDP-N-acetylglucosamine enolpyruvate  (cytosol)

8. UDP-N-acetylmuramate:NADP+ oxidoreductase (rxn02284), EC 1.1.1.158
   NADH + H+ + UDP-N-acetylglucosamine enolpyruvate → NAD + UDP-MurNAc  (cytosol)

9. UDP-N-acetylmuramate:NADP+ oxidoreductase (rxn02285), EC 1.1.1.158
   NADPH + H+ + UDP-N-acetylglucosamine enolpyruvate → NADP + UDP-MurNAc  (cytosol)

10. rxn07474, EC 2.6.1.-
   2-Oxoglutarate + UDP-L-Ara4N → L-Glutamate + UDP-L-Ara4O  (cytosol)